MapMan bin: Vesicle trafficking > post-Golgi trafficking > clathrin coated vesicle (CCV) machinery > CCV plasma membrane detachment
Species: Zoysia japonica ssp. nagirizaki
Database: MapMan bin assignment (PLAZA 5.0)
Identifier: 22.3.1.9
Parent bin: Vesicle trafficking > post-Golgi trafficking > clathrin coated vesicle (CCV) machinery
Child terms with annotated genes: Vesicle trafficking > post-Golgi trafficking > clathrin coated vesicle (CCV) machinery > CCV plasma membrane detachment > dynamin (DRP2) (3)

Vesicle trafficking > post-Golgi trafficking > clathrin coated vesicle (CCV) machinery > CCV plasma membrane detachment > dynamin (DRP2) (3):
Zjn_sc00131.1.g00210.1.am.mkhc Zjn_sc00022.1.g01860.1.sm.mkhc Zjn_sc00007.1.g05340.1.sm.mkhc
